Pathway: beta-Lactam resistance - Streptomyces griseoaurantiacus
KEGG pathway sgrs01501
Organism: Streptomyces griseoaurantiacus (Prokaryotes > Bacteria > Actinomycetota > Streptomyces)
Genes are placed on KEGG's reference pathway by orthology. The organism may not use every step.
Only part of this genome's gene assignments is listed here.
Class: Human Diseases > Drug resistance: antimicrobial

Interactions and regulation (reference wiring, genes placed by orthology):
  Key: -> activation, -| inhibition, => induced expression, =| repressed expression, --- binding, -+- dissociation, ..> indirect effect, -/- lost interaction, ... state change.
  bla -| beta-Lactam antibiotics
  beta-Lactam antibiotics -| mrdA
  beta-Lactam antibiotics -> V9K83_28975 [blaR1]

Genes:
  V9K83_28975: M56 family metallopeptidase [K02172]
  mrdA (V9K83_22145): penicillin-binding protein 2 [K05515; EC 3.4.16.4]
  bla (V9K83_28920): beta-lactamase class A [K17836; EC 3.5.2.6]
